Phosphatidylethanolamine biosynthesis in Legionella londiniensis

Class: Phospholipid metabolism. Proteins placed by automatic annotation (unreviewed entries).

Sub-pathway: phosphatidylethanolamine from CDP-diacylglycerol
Step 2 of 2: phosphatidylserine decarboxylase (EC 4.1.1.65). Genes: psd (Llon_1987, A0A0W0VI86)
  a 1,2-diacyl-sn-glycero-3-phospho-L-serine + H(+) = a 1,2-diacyl-sn-glycero-3-phosphoethanolamine + CO2 [RHEA:20828]
